Nitrate reduction (assimilation) in Spirosoma montaniterrae

Class: Nitrogen metabolism. Proteins placed by automatic annotation (unreviewed entries).

Other members. Genes: AWR27_22140 (A0A1P9X2F0)
